# Protein homeostasis > ubiquitin-proteasome system > 26S proteasome > 19S regulatory particle > non-ATPase components > regulatory component RPN3

Organism: Zoysia japonica ssp. nagirizaki
Source: MapMan bin assignment (PLAZA 5.0)

Genes assigned to this bin (3):
- Zjn_sc00015.1.g07530.1.sm.mkhc
- Zjn_sc00050.1.g00330.1.sm.mkhc
- Zjn_sc00078.1.g02820.1.sm.mkhc

Identifier: 19.2.5.2.2.3
Parent bin: Protein homeostasis > ubiquitin-proteasome system > 26S proteasome > 19S regulatory particle > non-ATPase components
